Organism: Indolivaga alginatilytica. Proteins placed by automatic annotation (unreviewed entries).

Sub-pathway: (S)-malate from fumarate
Step 1 of 1: fumarate hydratase (EC 4.2.1.2). Genes: fumC (CLV62_10441, A0A2V3PTB7)
  (S)-malate = fumarate + H2O [RHEA:12460]

Sub-pathway: isocitrate from oxaloacetate
Step 1 of 2: citrate synthase (unknown stereospecificity) (EC 2.3.3.16); citrate (Si)-synthase (EC 2.3.3.1). Genes: CLV62_1502 (A0A2V3PJK9)
  oxaloacetate + acetyl-CoA + H2O = citrate + CoA + H(+) [RHEA:16845]
Step 2 of 2: aconitate hydratase (EC 4.2.1.3). Genes: CLV62_1506 (A0A2V3PHE2)
  citrate = D-threo-isocitrate [RHEA:10336]

Pathway: tricarboxylic acid cycle (carbohydrate metabolism) in Indolivaga alginatilytica.
